Lipoprotein biosynthesis (diacylglyceryl transfer) in Pseudomonas brassicacearum

Class: Protein modification. Proteins placed by automatic annotation (unreviewed entries).

Member: phosphatidylglycerol--prolipoprotein diacylglyceryl transferase (EC 2.5.1.145). Genes: lgt (BK659_17215, A0A423H522), lgt (BK660_19250, A0A423I0P7)
  L-cysteinyl-[prolipoprotein] + a 1,2-diacyl-sn-glycero-3-phospho-(1'-sn-glycerol) = an S-1,2-diacyl-sn-glyceryl-L-cysteinyl-[prolipoprotein] + sn-glycerol 1-phosphate + H(+) [RHEA:56712]
